Organism: Flavobacterium xinjiangense. Proteins placed by automatic annotation (unreviewed entries).

Sub-pathway: glycine from L-threonine
Step 2 of 2: glycine C-acetyltransferase (EC 2.3.1.29). Genes: kbl (SAMN05216269_10792, A0A1M7LQM8)
  glycine + acetyl-CoA = (2S)-2-amino-3-oxobutanoate + CoA [RHEA:20736]

Pathway: L-threonine degradation via oxydo-reductase pathway (amino-acid degradation) in Flavobacterium xinjiangense.
